Glycogen biosynthesis in Pichia kudriavzevii

Class: Glycan biosynthesis. Proteins placed by automatic annotation (unreviewed entries).

Member: glycogen(starch) synthase (EC 2.4.1.11). Genes: C5L36_0C03050 (A0A2U9R4W1)
  [(1->4)-alpha-D-glucosyl](n) + UDP-alpha-D-glucose = [(1->4)-alpha-D-glucosyl](n+1) + UDP + H(+) [RHEA:18549]
Other members. Genes: C5L36_0C09450 (A0A2U9R7X3)
